Organism: Rattus norvegicus (translated from human by orthology)
Evidence: text mining, prediction, high-throughput screens or automatic expansion of pathway diagrams; not curated as such by hand

Text-mined or predicted regulation:
- Transcription factors without a cited paper, each regulates transcription of [this gene product]: Bdp1, Ep300, Gtf2b, Polr3a, Tbp [ENCODE-proximal]

Target: A6HZ15
Identifier: A6HZ15